Organism: Ananas comosus
Source: MapMan bin assignment (PLAZA 5.0)

Genes assigned to this bin (1):
- Aco021562

MapMan bin: Carbohydrate metabolism > starch metabolism > degradation > hydrolysis and phosphorolysis > starch-debranching activities > pullulanase (PU1)
Identifier: 3.2.3.3.2.2
Parent bin: Carbohydrate metabolism > starch metabolism > degradation > hydrolysis and phosphorolysis > starch-debranching activities
